DTMP biosynthesis via salvage pathway in Aeromonas lusitana

Class: Pyrimidine metabolism. Proteins placed by automatic annotation (unreviewed entries).

Sub-pathway: dTMP from thymine
Step 1 of 2: thymidine phosphorylase (EC 2.4.2.4); pyrimidine-nucleoside phosphorylase (EC 2.4.2.2). Genes: deoA (CUC44_03515, A0A2M8HCU5)
  thymidine + phosphate = 2-deoxy-alpha-D-ribose 1-phosphate + thymine [RHEA:16037]
